Organism: Tepidibacter formicigenes DSM 15518. Proteins placed by automatic annotation (unreviewed entries).

Member: purine-nucleoside phosphorylase (EC 2.4.2.1). Genes: SAMN02744037_00515 (A0A1M6L0H6)
  a purine 2'-deoxy-D-ribonucleoside + phosphate = a purine nucleobase + 2-deoxy-alpha-D-ribose 1-phosphate [RHEA:36431]

Pathway: purine nucleoside salvage (purine metabolism) in Tepidibacter formicigenes DSM 15518.
